DUMP biosynthesis in Fusarium mexicanum

Class: Pyrimidine metabolism. Proteins placed by automatic annotation (unreviewed entries).

Sub-pathway: dUMP from dCTP (dUTP route)
Step 2 of 2: dUTP diphosphatase (EC 3.6.1.23). Genes: FMEXI_13011 (A0A8H5I6V2)
  dUTP + H2O = dUMP + diphosphate + H(+) [RHEA:10248]
